One subsystem of EMBL GEMs Idiomarina planktonica CGMCC 1 12458, a genome-scale metabolic model of Idiomarina planktonica CGMCC 1 12458: 12 reactions and 6 genes.
The model file names no subsystems; reactions are grouped by the subsystem or pathway that their identifiers have in BiGG, VMH, KEGG or MetaCyc, so a group may be only a fragment of its pathway.

1. Murein D,D-carboxypeptidase (murein5p3p) (periplasm), EC 3.4.16.4
   H2O + Two linked disacharide pentapeptide and tripeptide murein units (uncrosslinked, middle of chain) => D-Alanine + Two linked disacharide tetrapeptide and tripeptide murein units (uncrosslinked, middle of chain)  (periplasm)
   Genes: WP_086434045.1

2. Murein L,D-carboxypeptidase (murein4p3p) (periplasm), EC 3.4.17.13
   H2O + Two linked disacharide tetrapeptide and tripeptide murein units (uncrosslinked, middle of chain) => D-Alanine + Two linked disacharide tripeptide murein units (uncrosslinked, middle of chain)  (periplasm)

3. Murein polymerizing transglycosylase
   2 Undecaprenyl-diphospho-N-acetylmuramoyl-(N-acetylglucosamine)-L-ala-D-glu-meso-2,6-diaminopimeloyl-D-ala-D-ala [cytosol] => 2 H+ [cytosol] + 2 Undecaprenyl diphosphate [cytosol] + Two linked disacharide pentapeptide murein units (uncrosslinked, middle of chain) [periplasm]
   Genes: WP_086435185.1 or WP_086435220.1 or (WP_086433865.1 and WP_086435185.1) or (WP_086433865.1 and WP_086435220.1)

4. Murein crosslinking transpeptidase 1A:(A2pm->D-ala) (periplasm)
   Two linked disacharide pentapeptide murein units (uncrosslinked, middle of chain) => D-Alanine + Two disacharide linked murein units, pentapeptide crosslinked tetrapeptide (A2pm->D-ala) (middle of chain)  (periplasm)
   Genes: WP_086433635.1 or WP_086434826.1 or WP_086435185.1 or WP_086435220.1

5. Murein D,D-carboxypeptidase (murein5px4p) (periplasm), EC 3.4.16.4
   H2O + Two disacharide linked murein units, pentapeptide crosslinked tetrapeptide (A2pm->D-ala) (middle of chain) => D-Alanine + Two disacharide linked murein units, tetrapeptide corsslinked tetrapeptide (A2pm->D-ala) (middle of chain)  (periplasm)
   Genes: WP_086434045.1

6. Murein crosslinking transpeptidase 1B:(A2pm->A2pm) (periplasm)
   Two linked disacharide pentapeptide murein units (uncrosslinked, middle of chain) => D-Alanyl-D-alanine + Two disacharide linked murein units, pentapeptide corsslinked tripeptide (A2pm->A2pm) (middle of chain)  (periplasm)
   Genes: WP_086435185.1 or WP_086435220.1

7. Murein D,D-carboxypeptidase (murein5p5p) (periplasm), EC 3.4.16.4
   H2O + Two linked disacharide pentapeptide murein units (uncrosslinked, middle of chain) => D-Alanine + Two linked disacharide pentapeptide and tetrapeptide murein units (uncrosslinked, middle of chain)  (periplasm)
   Genes: WP_086434045.1

8. Murein D,D-carboxypeptidase (murein5p4p) (periplasm), EC 3.4.16.4
   H2O + Two linked disacharide pentapeptide and tetrapeptide murein units (uncrosslinked, middle of chain) => D-Alanine + Two linked disacharide tetrapeptide murein units (uncrosslinked, middle of chain)  (periplasm)
   Genes: WP_086434045.1

9. Murein L,D-carboxypeptidase (murein4p4p) (periplasm), EC 3.4.17.13
   H2O + Two linked disacharide tetrapeptide murein units (uncrosslinked, middle of chain) => D-Alanine + Two linked disacharide tetrapeptide and tripeptide murein units (uncrosslinked, middle of chain)  (periplasm)

10. Murein polymerizing transglycosylase 2 (three linked units)
   Undecaprenyl-diphospho-N-acetylmuramoyl-(N-acetylglucosamine)-L-ala-D-glu-meso-2,6-diaminopimeloyl-D-ala-D-ala [cytosol] + Two linked disacharide pentapeptide murein units (uncrosslinked, middle of chain) [periplasm] => H+ [cytosol] + Undecaprenyl diphosphate [cytosol] + Three linked disacharide pentapeptide murein units (uncrosslinked, middle of chain) [periplasm]
   Genes: WP_086435185.1 or WP_086435220.1 or (WP_086433865.1 and WP_086435185.1) or (WP_086433865.1 and WP_086435220.1)

11. Murein crosslinking transpeptidase 1A:(A2pm->D-ala) (periplasm)
   Three linked disacharide pentapeptide murein units (uncrosslinked, middle of chain) => 2 D-Alanine + Three disacharide linked murein units (pentapeptide crosslinked tetrapeptide (A2pm->D-ala) tetrapeptide corsslinked tetrapeptide (A2pm->D-ala)) (middle of chain)  (periplasm)
   Genes: WP_086433635.1 or WP_086434826.1 or WP_086435185.1 or WP_086435220.1

12. Murein D,D-carboxypeptidase (murein5px4px4p) (periplasm), EC 3.4.16.4
   H2O + Three disacharide linked murein units (pentapeptide crosslinked tetrapeptide (A2pm->D-ala) tetrapeptide corsslinked tetrapeptide (A2pm->D-ala)) (middle of chain) => D-Alanine + Three disacharide linked murein units (tetrapeptide crosslinked tetrapeptide (A2pm->D-ala) & tetrapeptide corsslinked tetrapeptide (A2pm->D-ala)) (middle of chain)  (periplasm)
   Genes: WP_086434045.1

Genes: WP_086433635.1, WP_086434826.1, WP_086435185.1, WP_086435220.1, WP_086434045.1, WP_086433865.1

Subsystem: Murein Biosynthesis